MapMan bin: Protein biosynthesis > translation initiation > mRNA loading
Species: Spirodela polyrhiza
Database: MapMan bin assignment (MapMan store resource 545)
Identifier: 17.3.2
Parent bin: Protein biosynthesis > translation initiation
Child terms with annotated genes: Protein biosynthesis > translation initiation > mRNA loading > mRNA unwinding factor (eIF4A) (3); Protein biosynthesis > translation initiation > mRNA loading > mRNA unwinding factor (eIF4B) (2); Protein biosynthesis > translation initiation > mRNA loading > eIF4F mRNA unwinding complex (3); Protein biosynthesis > translation initiation > mRNA loading > eIF-iso4F unwinding complex (2); Protein biosynthesis > translation initiation > mRNA loading > mRNA poly-A-tail binding factor (PABP) (5); Protein biosynthesis > translation initiation > mRNA loading > RNA-cap-binding factor (4EHP) (1)

Protein biosynthesis > translation initiation > mRNA loading > mRNA unwinding factor (eIF4A) (3):
spipo12g0000900 spipo10g0048300 spipo5g0068500

Protein biosynthesis > translation initiation > mRNA loading > mRNA unwinding factor (eIF4B) (2):
spipo11g0042800, spipo13g0039400

Protein biosynthesis > translation initiation > mRNA loading > eIF4F mRNA unwinding complex (3):
- spipo5g0053700
- spipo5g0053100
- spipo13g0033100

Protein biosynthesis > translation initiation > mRNA loading > eIF-iso4F unwinding complex (2):
spipo5g0011000 spipo16g0047100

Protein biosynthesis > translation initiation > mRNA loading > mRNA poly-A-tail binding factor (PABP) (5):
spipo14g0010300, spipo1g0115900, spipo24g0022500, spipo25g0010000, spipo5g0030700

Protein biosynthesis > translation initiation > mRNA loading > RNA-cap-binding factor (4EHP) (1):
- spipo24g0015600
